Carbohydrate metabolism > starch metabolism > granule initiation > initiation factor (PTST2)
Digitaria exilis, MapMan bin assignment (PLAZA 5.0)

Identifier: 3.2.1.1
Parent bin: Carbohydrate metabolism > starch metabolism > granule initiation

Genes assigned to this bin (1):
- Dexi9B01G0015460
